Omega-3-fatty acids in senescence
Pan troglodytes pathway, WikiPathways WP5432
This pathway was inferred from Homo sapiens pathway WP5432.gpml (WP5432_r136290) with a 81.0% conversion rate.
Classified as: fatty acid omega degradation pathway; cellular senescence pathway; lipid metabolic pathway

Omega-3-polyunsaturated fatty acids may help with cellular senescence and other age-related conditions: Cognitive decline, Inflammation, Telomere shortening, DNA damage, and Epigenetic changes. Omega-3s are mainly found in fish and other seafood. However, most people in the world have low levels of EPA and DHA in their blood. Structured forms of omega-3s may have enhanced bioavailability and more powerful effects than simpler forms.

Steps of the pathway (the order is not curated; it follows the arrows of the diagram):
1. Dietary Lipids => α-Linolenic acid (18:3,w3) (catalysed by PLA2G4A; PMID 10694406, 31433740, 29715470, 12217522)
2. α-Linolenic acid (18:3,w3) => Eicosatrienoic acid (20:3,w3) (catalysed by Δ9-Elongase*; PMID 34937850, 35508275, 35284441)
3. α-Linolenic acid (18:3,w3) => Stearidonic acid (18:4,w3) (catalysed by FADS2; PMID 10694406, 31433740, 34937850, 35508275, 29715470, 12217522)
4. Eicosatrienoic acid (20:3,w3) => Eicosatetraenoic acid (20:4,w3) (catalysed by FADS2; PMID 34937850, 35508275)
5. Eicosatetraenoic acid (20:4,w3) => Eicosapentaenoic acid (20:5,w3) (catalysed by FADS1; PMID 10694406, 31433740, 34937850, 35508275, 29715470)
6. Eicosapentaenoic acid (20:5,w3) => 5-G3-IsoP* (dashed line; Hypothetical Pathway observed in mice; PMID 16569632)
7. Eicosapentaenoic acid (20:5,w3) => 18-G3-IsoP* (dashed line; Hypothetical Pathway observed in mice; PMID 16569632)
8. Eicosapentaenoic acid (20:5,w3) => 8-G3-IsoP* (dashed line; Hypothetical Pathway observed in mice; PMID 16569632)
9. Eicosapentaenoic acid (20:5,w3) => 15-G3-IsoP* (dashed line; Hypothetical Pathway observed in mice; PMID 16569632)
10. Eicosapentaenoic acid (20:5,w3) => 12-G3-IsoP* (dashed line; Hypothetical Pathway observed in mice; PMID 16569632)
11. Eicosapentaenoic acid (20:5,w3) => 11-G3-IsoP* (dashed line; Hypothetical Pathway observed in mice; PMID 16569632)
12. Eicosapentaenoic acid (20:5,w3) => 5(S)-HpEPE (catalysed by ALOX5; PMID 36878381, 26771963)
13. Eicosapentaenoic acid (20:5,w3) => 18S-HpEPE* (catalysed by PTGS2; PMID 21206090, 35227568)
14. Eicosapentaenoic acid (20:5,w3) => Docosapentaenoic acid (22:5,w3) (catalysed by ELOVL2, ELOVL5; PMID 20222981, 34371930, 35508275, 29715470, 12217522)
15. Eicosapentaenoic acid (20:5,w3) => 18R-HpEPE (catalysed by PTGS2; PMID 21206090, 35227568)
16. Eicosapentaenoic acid (20:5,w3) => 15S-HpEPE (catalysed by ALOX15; PMID 33643307, 33534565, 35227568)
17. Eicosapentaenoic acid (20:5,w3) => PGG3 (catalysed by (PTGS1, PTGS2); Rhea 50445; PMID 15780594, 24657656, 33260972, 23734181)
18. 5-G3-IsoP* => 5-H3-IsoP* (dashed line; Hypothetical Pathway observed in mice; PMID 16569632)
19. 5-H3-IsoP* => 5-F3-IsoP* (dashed line; Hypothetical Pathway observed in mice; PMID 28923590, 9240462, 16569632)
20. 18-G3-IsoP* => 18-H3-IsoP* (dashed line; PMID 16569632)
21. 18-H3-IsoP* => 18-F3-IsoP* (dashed line; Hypothetical Pathway observed in mice; PMID 28923590, 9240462, 16569632)
22. 8-G3-IsoP* => 8-H3-IsoP* (dashed line; Hypothetical Pathway observed in mice; PMID 16569632)
23. 8-H3-IsoP* => 8-F3-IsoP* (dashed line; Hypothetical Pathway observed in mice; PMID 28923590, 9240462, 16569632)
24. 15-G3-IsoP* => 15-H3-IsoP* (dashed line; Hypothetical Pathway observed in mice; PMID 16569632)
25. 15-H3-IsoP* => 15-F3-IsoP (dashed line; Hypothetical Pathway observed in mice; PMID 28923590, 9240462, 16569632)
26. 12-G3-IsoP* => 12-H3-IsoP* (dashed line; Hypothetical Pathway observed in mice; PMID 16569632)
27. 12-H3-IsoP* => 12-F3-IsoP* (dashed line; Hypothetical Pathway observed in mice; PMID 28923590, 9240462, 16569632)
28. 11-G3-IsoP* => 11-H3-IsoP* (dashed line; Hypothetical Pathway observed in mice; PMID 16569632)
29. 11-H3-IsoP* => 11-F3-IsoP* (dashed line; Hypothetical Pathway observed in mice; PMID 28923590, 9240462, 16569632)
30. 5(S)-HpEPE => LTA5* (catalysed by ALOX5; PMID 36878381, 26771963)
31. 5(S)-HpEPE => LTB5 (catalysed by Unknown; PMID 26771963)
32. 5(S)-HpEPE => RvE4 (catalysed by ALOX15B; PMID 36878381)
33. LTA5* => LTC5 (catalysed by LTA4H; PMID 36878381, 26771963)
34. LTA5* => 5,6-epoxy-15(S)-HEPE* (catalysed by (ALOX15, ALOX12); PMID 36878381)
35. LTC5 => LTD5 (catalysed by Unknown; PMID 26771963)
36. 5,6-epoxy-15(S)-HEPE* => LXA5 (PMID 36878381)
37. 18S-HpEPE* => 5S-hydroxyperoxy-18S-HEPE (catalysed by ALOX5; PMID 21206090, 17114001)
38. 5S-hydroxyperoxy-18S-HEPE => 5S,6S-epoxy-18S-HEPE (catalysed by ALOX5; PMID 21206090, 17114001)
39. 5S-hydroxyperoxy-18S-HEPE => 18S-RvE2 (catalysed by Unknown; Rhea 52024; PMID 21206090, 17114001)
40. 5S,6S-epoxy-18S-HEPE => 18S-RvE1 (catalysed by LTA4H; PMID 21206090, 17114001)
41. Docosapentaenoic acid (22:5,w3) => Tetracosapentanoic acid (24:5,n-3) (catalysed by ELOVL2; Lumped reaction; PMID 20222981, 34371930, 29757195, 29715470)
42. Docosapentaenoic acid (22:5,w3) => 17S-HpDPA (catalysed by ALOX15; PMID 29757195)
43. Docosapentaenoic acid (22:5,w3) => 13R-HpDPA* (catalysed by PTGS2; dashed line; Hypothetical Pathway; PMID 32313313, 27704804)
44. Docosapentaenoic acid (22:5,w3) => 14-HpDPA (catalysed by ALOX12; dashed line; Hypothetical pathway observed in mice; PMID 23736886)
45. Tetracosapentanoic acid (24:5,n-3) => Tetracosahexanoic acid (22:6,n-3) (catalysed by FADS2; PMID 29715470, 12217522)
46. Tetracosahexanoic acid (22:6,n-3) => Docosahexaenoic acid (22:6,w3) (catalysed by [Peroxisomal beta-oxidation]; PMID 29715470, 12217522)
47. Docosahexaenoic acid (22:6,w3) => 7-G4-NeuroP* (dashed line; Hypothetical Pathway; PMID 11141503, 10694406)
48. Docosahexaenoic acid (22:6,w3) => 10-G4-NeuroP* (dashed line; Hypothetical Pathway; PMID 11141503, 10694406)
49. Docosahexaenoic acid (22:6,w3) => 17-G4-NeuroP* (dashed line; Hypothetical Pathway; PMID 11141503, 10694406)
50. Docosahexaenoic acid (22:6,w3) => 14-G4-NeuroP* (dashed line; Hypothetical Pathway; PMID 11141503, 10694406)
51. Docosahexaenoic acid (22:6,w3) => 11-G4-NeuroP* (dashed line; Hypothetical Pathway; PMID 11141503, 10694406)
52. Docosahexaenoic acid (22:6,w3) => 4-G4-NeuroP* (dashed line; Hypothetical Pathway; PMID 11141503, 10694406)
53. Docosahexaenoic acid (22:6,w3) => 20-G4-NeuroP* (dashed line; Hypothetical Pathway; PMID 11141503, 10694406)
54. Docosahexaenoic acid (22:6,w3) => 13-G4-NeuroP* (dashed line; PMID 11141503, 10694406)
55. Docosahexaenoic acid (22:6,w3) => 17R-HpDHA (catalysed by PTGS2; dashed line; Hypothetical pathway observed invitro; PMID 35268778, 19594757, 21766791)
56. Docosahexaenoic acid (22:6,w3) => 7S-HpDHA (catalysed by ALOX5; PMID 34942381, 32404334)
57. Docosahexaenoic acid (22:6,w3) => 17S-HpDHA (catalysed by ALOX15; PMID 35268778, 19594757, 29757195, 21766791)
58. Docosahexaenoic acid (22:6,w3) => 14R-HDHA (catalysed by (CYP3A4, CYP2C8, CYP2E1, CYP2D6, CYP1A2, CYP2C9); PMID 35859590, 25200603)
59. Docosahexaenoic acid (22:6,w3) => 4S-HpDHA (catalysed by ALOX5; PMID 31248084)
60. Docosahexaenoic acid (22:6,w3) => 14S-HpDHA (catalysed by ALOX12; PMID 34371930, 25036362, 35859590)
61. 7-G4-NeuroP* => 7-H4-NeuroP* (dashed line; Hypothetical Pathway; PMID 11141503, 10694406)
62. 7-H4-NeuroP* => 7-F4-NeuroP (dashed line; Hypothetical Pathway; PMID 15894799, 28923590, 11141503)
63. 7-H4-NeuroP* => 7-E4-NeuroP (dashed line; Hypothetical Pathway; PMID 11141503, 10694406)
64. 7-H4-NeuroP* => 7-D4-NeuroP (dashed line; Hypothetical Pathway; PMID 11141503, 10694406)
65. 10-G4-NeuroP* => 10-H4-NeuroP (dashed line; Hypothetical Pathway; PMID 11141503, 10694406)
66. 10-H4-NeuroP => 10-F4-NeuroP (dashed line; Hypothetical Pathway; PMID 28923590, 15894799, 11141503)
67. 10-H4-NeuroP => 10-E4-NeuroP (dashed line; Hypothetical Pathway; PMID 11141503, 10694406)
68. 10-H4-NeuroP => 10-D4-NeuroP (dashed line; Hypothetical Pathway; PMID 11141503, 10694406)
69. 17-G4-NeuroP* => 17-H4-NeuroP* (dashed line; Hypothetical Pathway; PMID 11141503, 10694406)
70. 17-H4-NeuroP* => 17-D4-NeuroP (dashed line; Hypothetical Pathway; PMID 11141503, 10694406)
71. 17-H4-NeuroP* => 17-F4-NeuroP (dashed line; Hypothetical Pathway; PMID 15894799, 28923590, 14659440, 11141503)
72. 17-H4-NeuroP* => 17-E4-NeuroP (dashed line; Hypothetical Pathway; PMID 11141503, 10694406)
73. 14-G4-NeuroP* => 14-H4-NeuroP (dashed line; Hypothetical Pathway; PMID 11141503, 10694406)
74. 14-H4-NeuroP => 14-F4-NeuroP (dashed line; Hypothetical Pathway; PMID 15894799, 28923590, 11141503)
75. 14-H4-NeuroP => 14-E4-NeuroP (dashed line; Hypothetical Pathway; PMID 11141503, 10694406)
76. 14-H4-NeuroP => 14-D4-NeuroP (dashed line; Hypothetical Pathway; PMID 11141503, 10694406)
77. 11-G4-NeuroP* => 11-H4-NeuroP (dashed line; Hypothetical Pathway; PMID 11141503, 10694406)
78. 11-H4-NeuroP => 11-D4-NeuroP (dashed line; Hypothetical Pathway; PMID 11141503, 10694406)
79. 11-H4-NeuroP => 11-E4-NeuroP (dashed line; Hypothetical Pathway; PMID 11141503, 10694406)
80. 11-H4-NeuroP => 11-F4-NeuroP (dashed line; Hypothetical Pathway; PMID 15894799, 28923590, 11141503)
81. 4-G4-NeuroP* => 4-H4-NeuroP* (dashed line; Hypothetical Pathway; PMID 11141503, 10694406)
82. 4-H4-NeuroP* => 4-D4-NeuroP (dashed line; Hypothetical Pathway; PMID 10694406, 11141503)
83. 4-H4-NeuroP* => 4-E4-NeuroP (dashed line; Hypothetical Pathway; PMID 11141503, 10694406)
84. 4-H4-NeuroP* => 4-F4-NeuroP (dashed line; Hypothetical Pathway; PMID 15894799, 28923590, 11141503)
85. 20-G4-NeuroP* => 20-H4-NeuroP* (dashed line; Hypothetical Pathway; PMID 11141503, 10694406)
86. 20-H4-NeuroP* => 20-E4-NeuroP (dashed line; Hypothetical Pathway; PMID 11141503)
87. 20-H4-NeuroP* => 20-F4-NeuroP (dashed line; Hypothetical Pathway; PMID 15894799, 28923590, 11141503)
88. 20-H4-NeuroP* => 20-D4-NeuroP (dashed line; Hypothetical Pathway; PMID 11141503)
89. 13-G4-NeuroP* => 13-H4-NeuroP* (dashed line; Hypothetical Pathway; PMID 11141503, 10694406)
90. 13-H4-NeuroP* => 13-F4-NeuroP (dashed line; Hypothetical Pathway; PMID 28923590, 15894799, 11141503)
91. 13-H4-NeuroP* => 13-E4-NeuroP (dashed line; Hypothetical Pathway; PMID 11141503, 10694406)
92. 13-H4-NeuroP* => 13-D4-NeuroP (dashed line; Hypothetical Pathway; PMID 11141503, 10694406)
93. 17R-HpDHA => 17R-HDHA (catalysed by Peroxidase; dashed line; Hypothetical pathway observed invitro; PMID 35268778, 21766791)
94. 17R-HDHA => 4S,5-epoxy-17R-HDHA (catalysed by ALOX5; dashed line; Hypothetical pathway observed invitro; PMID 35268778, 21766791)
95. 17R-HDHA => 7S,8-epoxy-17R-HDHA (catalysed by ALOX5; dashed line; Hypothetical pathway observed invitro; PMID 35268778, 21766791)
96. 4S,5-epoxy-17R-HDHA => AT-RvD3 (catalysed by Hydrolase*; dashed line; Hypothetical pathway observed invitro; PMID 35268778, 19594757, 21766791)
97. 4S,5-epoxy-17R-HDHA => AT-RvD4 (catalysed by Hydrolase*; dashed line; Hypothetical pathway observed invitro; PMID 35268778, 19594757, 21766791)
98. 7S,8-epoxy-17R-HDHA => AT-RvD1 (catalysed by Hydrolase*; dashed line; Hypothetical pathway observed invitro; PMID 19594757, 35268778, 21766791)
99. 7S,8-epoxy-17R-HDHA => AT-RvD2 (catalysed by Hydrolase*; dashed line; Hypothetical pathway observed invitro; PMID 19594757, 35268778, 21766791)
100. 7S-HpDHA => 7S-hydroperoxy-17S-HDHA (catalysed by ALOX15; PMID 34942381, 32404334)
101. 7S-HpDHA => 7S,17S-diHpDHA (catalysed by ALOX15B, ALOX15; PMID 32404334, 34942381)
102. 7S-hydroperoxy-17S-HDHA => 7S,8-epoxy-17S-HDHA (catalysed by Enzymatic Epoxidation; PMID 35268778, 29757195, 21766791)
103. 7S-hydroperoxy-17S-HDHA => RvD5 (catalysed by Peroxidase; PMID 35268778, 29757195)
104. 7S,8-epoxy-17S-HDHA => RvD1 (catalysed by Hydrolase*; PMID 19594757, 29757195, 35268778, 21766791)
105. 7S,8-epoxy-17S-HDHA => RvD2 (catalysed by Hydrolase*; PMID 19594757, 29757195, 35268778, 21766791)
106. 7S,8-epoxy-17S-HDHA => RCTR1 (catalysed by Unknown; PMID 31323323, 34741578, 25713027)
107. RvD1 stimulates GPR32 (PMID 35292355)
108. RvD1 stimulates FPR2 (PMID 35292355)
109. RvD1 => 8-oxo-RvD1 (catalysed by HPGD; PMID 32885825)
110. RvD1 => 17-oxo-RvD1 (catalysed by HPGD; PMID 32885825)
111. RvD2 => 16-oxo-RvD2 (catalysed by HPGD; PMID 32885825)
112. RvD2 => 7-oxo-RvD2 (catalysed by HPGD; PMID 32885825)
113. RCTR1 => RCTR2 (PMID 31323323, 34741578, 25713027)
114. RCTR2 => RCTR3 (catalysed by DPEP1; PMID 31323323, 34741578, 25713027)
115. 17S-HpDHA => 17S-HDHA (catalysed by Peroxidase; PMID 29757195, 21766791)
116. 17S-HpDHA => 7S,17S-diHpDHA (catalysed by ALOX5; PMID 32404334, 34942381)
117. 17S-HpDHA => 4S-hydroperoxy-17S-HDHA (catalysed by ALOX5; PMID 29757195, 34942381)
118. 17S-HpDHA => 16S,17S-epoxyprotectin (catalysed by ALOX15; PMID 19594757, 36341938, 31323323)
119. 17S-HDHA => 7S-hydroperoxy-17S-HDHA (catalysed by ALOX5; PMID 35268778, 29757195, 21766791)
120. 17S-HDHA => 4S-hydroperoxy-17S-HDHA (catalysed by ALOX5; PMID 35268778, 29757195, 21766791)
121. 4S-hydroperoxy-17S-HDHA => 4S,5-epoxy-17S-HDHA (catalysed by Dehydration*; PMID 35268778, 29757195, 21766791)
122. 4S-hydroperoxy-17S-HDHA => RvD6 (catalysed by Peroxidase; PMID 35268778, 29757195, 21766791)
123. 4S,5-epoxy-17S-HDHA => RvD3 (catalysed by Hydrolase*; PMID 35268778, 21766791, 29757195)
124. 4S,5-epoxy-17S-HDHA => RvD4 (catalysed by Hydrolase*; PMID 35268778, 21766791, 29757195)
125. 16S,17S-epoxyprotectin => PD1 (catalysed by Hydrolase*; PMID 19594757, 36341938, 37806439)
126. 16S,17S-epoxyprotectin => PD2* (catalysed by GGT1, Hydrolase*; PMID 36341938, 37806439)
127. 16S,17S-epoxyprotectin => PDX (catalysed by ALOX15; PMID 37806439, 36341938)
128. 16S,17S-epoxyprotectin => PCTR1 (catalysed by GSTP1; Hypothetical reaction; PMID 31323323, 34741578, 25713027, 36341938)
129. PCTR1 => PCTR2 (catalysed by GGT1; Hypothetical reaction; PMID 31323323, 34741578, 25713027)
130. PCTR2 => PCTR3 (catalysed by DPEP1; Hypothetical reaction; PMID 31323323, 34741578, 25713027)
131. 14R-HDHA => MaR-L2 (catalysed by (CYP3A4, CYP2C8, CYP2E1, CYP2D6, CYP1A2, CYP2C9); PMID 35859590, 25200603)
132. 4S-HpDHA => 4S-hydroperoxy-17S-HDHA (catalysed by ALOX15; PMID 34942381)
133. 14S-HpDHA => 14S-HDHA (catalysed by Reduction*; PMID 35859590, 25200603)
134. 14S-HpDHA => 13S,14S-epoxy-maresin (catalysed by ALOX15; PMID 32706084, 29674943, 25139562, 25036362)
135. 14S-HDHA => MaR-L1 (catalysed by (CYP3A4, CYP2C8, CYP2E1, CYP2D6, CYP1A2, CYP2C9); PMID 35859590, 25200603)
136. 13S,14S-epoxy-maresin => MCTR1 (catalysed by GSTM4, LTC4S; PMID 32706084, 29674943, 25139562, 25036362, 27791009)
137. 13S,14S-epoxy-maresin => Maresin 2 (catalysed by EPHX2; PMID 32706084, 29674943, 25139562, 25036362, 27791009)
138. 13S,14S-epoxy-maresin => Maresin 1 (catalysed by Hydrolase*; PMID 32706084, 29674943, 25139562, 27791009)
139. MCTR1 => MCTR2 (catalysed by GGT1; PMID 32706084, 29674943, 25139562, 27791009)
140. MCTR2 => MCTR3 (catalysed by DPEP1; PMID 32706084, 29674943, 25139562, 27791009)
141. Maresin 1 stimulates RORalpha (PMID 32706084, 29674943, 25139562)
142. Maresin 1 stimulates LGR6 receptor (PMID 32706084, 29674943, 25139562)
143. 17S-HpDPA => 7S,17S-diHpDPA (catalysed by ALOX5; PMID 29757195)
144. 17S-HpDPA => 16S,17S-epoxy-DPA (catalysed by Unknown; PMID 23736886, 28602942)
145. 7S,17S-diHpDPA => RvD5(n-3 DPA)* (catalysed by Reduction*; PMID 29757195)
146. 7S,17S-diHpDPA => 7S,8R-epoxy-17S-HDPA* (catalysed by Unknown; PMID 29757195)
147. 7S,8R-epoxy-17S-HDPA* => RvD1(n-3 DPA)* (catalysed by Hydrolysis*; PMID 29757195)
148. 7S,8R-epoxy-17S-HDPA* => RvD2(n-3 DPA)* (catalysed by Hydrolysis*; PMID 29757195)
149. 16S,17S-epoxy-DPA => PD1(n-3 DPA) (catalysed by Unknown; PMID 23736886, 28602942)
150. 16S,17S-epoxy-DPA => PD2(n-3 DPA) (catalysed by Unknown; PMID 23736886)
151. 13R-HpDPA* => 7-hydroperoxy-13R-HpDPA* (catalysed by Unknown; dashed line; Hypothetical Pathway; PMID 32313313)
152. 7-hydroperoxy-13R-HpDPA* => RvT4 (catalysed by Unknown; dashed line; Hypothetical Pathway; PMID 32313313, 27704804)
153. 7-hydroperoxy-13R-HpDPA* => 7,8-epoxy-13R-HDPA* (catalysed by Unknown; dashed line; Hypothetical Pathway; PMID 32313313)
154. RvT4 => RvT1 (catalysed by Unknown; dashed line; Hypothetical Pathway; PMID 32313313, 27704804)
155. 7,8-epoxy-13R-HDPA* => RvT2 (catalysed by Unknown; dashed line; Hypothetical Pathway; PMID 32313313, 27704804)
156. 7,8-epoxy-13R-HDPA* => RvT3 (catalysed by Unknown; dashed line; Hypothetical Pathway; PMID 32313313, 27704804)
157. 14-HpDPA => Mar3(n-3 DPA) (catalysed by Unknown; dashed line; Hypothetical pathway observed in mice; PMID 23736886)
158. 14-HpDPA => 13,14-epoxy-DPA* (catalysed by Unknown; dashed line; Hypothetical pathway observed in mice; PMID 23736886)
159. 13,14-epoxy-DPA* => Mar2(n-3 DPA)* (catalysed by Unknown; dashed line; Hypothetical pathway observed in mice; PMID 23736886)
160. 13,14-epoxy-DPA* => Mar1(n-3 DPA) (catalysed by Unknown; dashed line; Hypothetical pathway observed in mice; PMID 23736886)
161. 18R-HpEPE => RvE3 (catalysed by ALOX15; PMID 35227568)
162. 18R-HpEPE => 5S-hydroxyperoxy-18R-HEPE (catalysed by ALOX5; PMID 21206090, 35227568)
163. 5S-hydroxyperoxy-18R-HEPE => RvE2 (catalysed by Peroxidase; Rhea 52020; PMID 21206090)
164. 5S-hydroxyperoxy-18R-HEPE => 5S,6S-epoxy-18R-HEPE (catalysed by ALOX5; PMID 21206090, 35227568)
165. 5S,6S-epoxy-18R-HEPE => 5S,12R,18R-TriHEPE* (catalysed by Non-enzymatic hydrolysis; PMID 35227568)
166. 5S,6S-epoxy-18R-HEPE => 5S,6S,18R-TriHEPE* (catalysed by Non-enzymatic hydrolysis; PMID 35227568)
167. 5S,6S-epoxy-18R-HEPE => 5S,6R,18R-TriHEPE* (catalysed by Non-enzymatic hydrolysis; PMID 35227568)
168. 5S,6S-epoxy-18R-HEPE => 5S,12S,18R-TriHEPE (catalysed by Non-enzymatic hydrolysis; Rhea 50868; PMID 35227568)
169. 5S,6S-epoxy-18R-HEPE => RvE1 (catalysed by LTA4H; PMID 21206090, 35227568)
170. RvE1 stimulates CMKLR1 (PMID 35227568)
171. RvE1 => 19-hydroxy-RvE1 (catalysed by Unknown; PMID 35227568)
172. RvE1 => 12-oxo-RvE1 (PMID 35227568)
173. RvE1 => 20-hydroxy-RvE1 (catalysed by Cytochrome P450; PMID 35227568)
174. RvE1 => 18-oxo-RvE1 (catalysed by Enzymatic dehydrogenation; PMID 35227568, 19594757)
175. 12-oxo-RvE1 => 10,11,dihydro-12-oxo-RvE1 (PMID 35227568)
176. 10,11,dihydro-12-oxo-RvE1 => 10,11-dihydro-RvE1 (PMID 35227568)
177. 20-hydroxy-RvE1 => 20-carboxy-RvE1* (catalysed by Cytochrome P450; PMID 35227568)
178. 15S-HpEPE => 15S-hydroxy-5S-HpEPE* (catalysed by ALOX5; PMID 33643307, 33534565, 35227568)
179. 15S-hydroxy-5S-HpEPE* => RvE4 (catalysed by Peroxidase; PMID 33643307, 33534565, 35227568)
180. PGG3 => PGH3 (catalysed by (PTGS1, PTGS2); PMID 15780594, 24657656, 33260972, 23734181)
181. PGH3 => PGI3 (catalysed by PTGIS; PMID 15780594, 24657656, 2748920, 23734181)
182. PGH3 => TxA3 (catalysed by TBXAS1; PMID 15780594, 24657656, 2748920, 23734181)
183. PGH3 => PGD3 (catalysed by PTGDS; PMID 15780594, 24657656, 2748920, 23734181, 26374175)
184. PGH3 => PGF3α (catalysed by Prostaglandin F synthase; PMID 15780594, 24657656, 23734181, 26374175)
185. PGH3 => PGE3 (catalysed by PTGES; Rhea 50453; PMID 15780594, 24657656, 2748920, 23734181, 26374175)
186. PGI3 => 6-keto-PGF2α* (dashed line; Hypothetical Pathway; PMID 26374175)
187. TxA3 => TxB3 (Hypothetical Pathway; PMID 26374175)
188. PGD3 => 15d-PGD3* (catalysed by Dehydration; dashed line; Hypothetical Pathway observed in mice; PMID 23734181)
189. PGD3 => Δ12-PGJ3 (dashed line; Hypothetical Pathway; PMID 26374175)
190. PGD3 => PGJ3 (catalysed by Dehydration; dashed line; Hypothetical Pathway observed in mice; PMID 23734181, 26374175)
191. Δ12-PGJ3 => 15d-PGJ3 (dashed line; Hypothetical Pathway; PMID 26374175)
192. PGJ3 => 15d-PGJ3 (catalysed by Dehydration; dashed line; Hypothetical Pathway observed in mice; PMID 23734181, 26374175)
193. Stearidonic acid (18:4,w3) => Eicosatetraenoic acid (20:4,w3) (catalysed by ELOVL5; PMID 10694406, 31433740, 34937850, 35508275, 29715470, 12217522)
194. Mitochondrial dysfunction-associated senescence Oncogene-induced senescence(RAS) stimulates ELOVL5 (PMID 33811820)
195. Irradiation-induced Senescence stimulates Docosahexaenoic acid (22:6,w3) (PMID 33811820)
196. Irradiation-induced Senescence stimulates Eicosapentaenoic acid (20:5,w3) (PMID 33811820)
197. Irradiation-induced Senescence stimulates Docosapentaenoic acid (22:5,w3) (PMID 33811820)
198. Irradiation-induced senescence stimulates ALOX12 (PMID 31687975, 33811820)
199. Mitochondrial dysfunction-associated senescence Oncogene-induced senescence(RAS) Irradiation-induced senescence stimulates ALOX15 (PMID 33811820, 31687975)

Gene products (31): CYP3A4, CYP2C8, CYP2E1, ALOX15B, CYP2D6, CYP1A2, CYP2C9, ALOX5, PTGS2, FPR2, LTA4H, GPR32, ELOVL5, TBXAS1, PTGDS, PTGES, PLA2G4A, PTGIS, FADS2, FADS1, PTGS1, ALOX12, GGT1, DPEP1, HPGD, ELOVL2, ALOX15, GSTM4, LTC4S, EPHX2, GSTP1

Small molecules: TxB3, 15d-PGJ3, Tetracosapentanoic acid (24:5,n-3), MaR-L2, 6-keto-PGF2α*, 4S-HpDHA, PGE3, 7S,17S-diHpDHA, PGJ3, Δ12-PGJ3, MaR-L1, 14S-HDHA, 15d-PGD3*, Tetracosahexanoic acid (22:6,n-3), 14R-HDHA, 5S,12S,18R-TriHEPE, 16S,17S-epoxy-DPA, 17R-HpDHA, RvE3, 19-hydroxy-RvE1, 5S,6S-epoxy-18R-HEPE, 20-carboxy-RvE1*, RvE2, RvD5, 7S,8-epoxy-17S-HDHA, AT-RvD3, RvD5(n-3 DPA)*, RvD4, RvD6, Docosahexaenoic acid (22:6,w3), RvD3, PD1(n-3 DPA), 5S-hydroxyperoxy-18R-HEPE, 5S-hydroxyperoxy-18S-HEPE, 7S,8-epoxy-17R-HDHA, 15S-hydroxy-5S-HpEPE*, RvE4, 17S-HDHA, 17S-HpDPA, 5S,12R,18R-TriHEPE*, 10,11,dihydro-12-oxo-RvE1, 18-oxo-RvE1, Docosapentaenoic acid (22:5,w3), RvE1, 20-hydroxy-RvE1, 18S-HpEPE*, 7S,17S-diHpDPA, 7S-hydroperoxy-17S-HDHA, 5S,6S,18R-TriHEPE*, 15S-HpEPE, 7S,8R-epoxy-17S-HDPA*, 4S,5-epoxy-17R-HDHA, 18R-HpEPE, 5S,6R,18R-TriHEPE*, 5S,6S-epoxy-18S-HEPE, 18S-RvE2, 17R-HDHA, 17S-HpDHA, 12-oxo-RvE1, 18S-RvE1, 13,14-epoxy-DPA*, Mar1(n-3 DPA), 4S,5-epoxy-17S-HDHA, RvD2(n-3 DPA)*, AT-RvD4, 10,11-dihydro-RvE1, 14-HpDPA, 4S-hydroperoxy-17S-HDHA, PGH3, PGI3, Eicosatetraenoic acid (20:4,w3), PGF3α, PGD3, Stearidonic acid (18:4,w3), TxA3, α-Linolenic acid (18:3,w3), Eicosapentaenoic acid (20:5,w3), PGG3, Eicosatrienoic acid (20:3,w3), 14S-HpDHA, 13S,14S-epoxy-maresin, Maresin 1, Maresin 2, MCTR1, MCTR2, MCTR3, LGR6 receptor, RORalpha, RvD1(n-3 DPA)*, 17-oxo-RvD1, RvD2, AT-RvD2, 8-oxo-RvD1, RvD1, AT-RvD1, 16-oxo-RvD2, 7-oxo-RvD2, RvT2, RvT4, 7,8-epoxy-13R-HDPA*, 7-hydroperoxy-13R-HpDPA*, 13R-HpDPA*, RvT3, RvT1, 18-F3-IsoP*, 12-F3-IsoP*, 8-F3-IsoP*, 11-F3-IsoP*, 5-F3-IsoP*, 15-F3-IsoP, 5-H3-IsoP*, 5-G3-IsoP*, 8-G3-IsoP*, 8-H3-IsoP*, 11-H3-IsoP*, 11-G3-IsoP*, 12-H3-IsoP*, 12-G3-IsoP*, 15-H3-IsoP*, 15-G3-IsoP*, 18-H3-IsoP*, 18-G3-IsoP*, 7-G4-NeuroP*, 4-E4-NeuroP, 4-F4-NeuroP, 4-D4-NeuroP, 11-F4-NeuroP, 14-F4-NeuroP, 7-F4-NeuroP, 17-F4-NeuroP, 10-F4-NeuroP, 13-F4-NeuroP, 20-F4-NeuroP, 4-G4-NeuroP*, 4-H4-NeuroP*, 7-H4-NeuroP*, 7-E4-NeuroP, 7-D4-NeuroP, 10-E4-NeuroP, 10-D4-NeuroP, 10-H4-NeuroP, 10-G4-NeuroP*, 11-E4-NeuroP, 11-D4-NeuroP, 11-H4-NeuroP, 11-G4-NeuroP*, 13-E4-NeuroP, 13-D4-NeuroP, 13-H4-NeuroP*, 13-G4-NeuroP*, 14-E4-NeuroP, 14-D4-NeuroP, 14-H4-NeuroP, 14-G4-NeuroP*, 17-D4-NeuroP, 17-E4-NeuroP, 17-H4-NeuroP*, 17-G4-NeuroP*, 20-D4-NeuroP, 20-E4-NeuroP, 20-H4-NeuroP*, 20-G4-NeuroP*, PD2(n-3 DPA), Mar2(n-3 DPA)*, Mar3(n-3 DPA), RCTR1, RCTR2, RCTR3, PCTR1, 16S,17S-epoxyprotectin, PD1, PD2*, PCTR2, PCTR3, PDX, 5(S)-HpEPE, LTB5, LTC5, LTA5*, LXA5, LTD5, 5,6-epoxy-15(S)-HEPE*, 7S-HpDHA

Linked pathways: Peroxisomal beta-oxidation
Diagram labels: Legend; Metabolite; Protein; Hypothetical reaction; Conversion; Stimulation; Catalysis; Acetylation; Phosphorylation; Excretion via urine; Senescence phenotype; Upregulation/Overexpression; Downregulation/Underexpression; Metabolite*; No ID found; Enzyme A; Enzyme A or Enzyme B is required for the reaction; Enzyme B
Notes on components:
- FPR2: =formyl peptide receptor 2 =ALX
- GPR32: =G protein-coupled receptor 32 =RVDR1
- ELOVL5: fatty acid elongase 5
- α-Linolenic acid (18:3,w3): IUPAC Name: (9Z,12Z,15Z)-octadeca-9,12,15-trienoic acid
- FADS2: gene=FADS2 Δ6-Desaturase
- FADS1: gene=FADS1 Δ5-Desaturase
- PTGS1: =Prostaglandin-endoperoxide synthase 1 =cyclooxygenase (COX)
- PTGS2: =prostaglandin-endoperoxide synthase 2 =cyclooxygenase (COX)
- 13S,14S-epoxy-maresin: (13R)-S-glutathionyl-(14S)-hydroxy-(4Z,7Z,9E,11E,16Z,19Z)-docosahexaenoic acid
- Maresin 1: 7R,14S-dihydroxy-4Z,8E,10E,12Z,16Z,19Z-docosahexaenoic acid
- Maresin 2: (13R,14S)-dihydroxy-(4Z,7Z,9E,11E,16Z,19Z)-docosahexaenoic acid
- MCTR1: (13R)-S-glutathionyl-(14S)-hydroxy-(4Z,7Z,9E,11E,16Z,19Z)-docosahexaenoic acid
- MCTR2: (13R)-S-cysteinylglycinyl-(14S)-hydroxy-(4Z,7Z,9E,11E,16Z,19Z)-docosahexaenoic acid
- MCTR3: (13R)-S-cysteinyl-(14S)-hydroxy-(4Z,7Z,9E,11E,16Z,19Z)-docosahexaenoic acid
- GGT1: gamma-glutamyltransferase 1
- DPEP1: dipeptidase 1
- PTGS2: acetylated COX2 or aspirine-treated COX2
- GSTM4: glutathione S-transferase mu 4
- PDX: (4Z,7Z,10S,11E,13Z,15E,17S,19Z)-10,17-dihydroxydocosahexaenoic acid
Literature for components:
- Mitochondrial dysfunction-associated senescence Oncogene-induced senescence(RAS) Irradiation-induced senescence: PMID 29477613
- Irradiation-induced Senescence: PMID 29477613
- Mitochondrial dysfunction-associated senescence Oncogene-induced senescence(RAS): PMID 29477613
- 8-F3-IsoP*: PMID 28956582
- Irradiation-induced senescence: PMID 29477613
References:
- William L Smith (2005) Cyclooxygenases, peroxide tone and the allure of fish oil Curr Opin Cell Biol. PMID 15780594
- Serhan CN et al. (2018) Resolvins in inflammation: emergence of the pro-resolving superfamily of mediators. J Clin Invest. PMID 29757195
- Mainka M et al. (2022) On the biosynthesis of specialized pro-resolving mediators in human neutrophils and the influence of cell integrity. Biochim Biophys Acta Mol Cell Biol Lipids. PMID 34942381
- Kohli P et al. (2009) Resolvins and protectins: mediating solutions to inflammation. Br J Pharmacol. PMID 19594757
- Serhan CN et al. (2022) E-series resolvin metabolome, biosynthesis and critical role of stereochemistry of specialized pro-resolving mediators (SPMs) in inflammation-resolution: Preparing SPMs for long COVID-19, human clinical trials, and targeted precision nutrition. Semin Immunol. PMID 35227568
- Smith W (1989) Eicosanoid nomenclature. Prostaglandins. PMID 2748920
- Galano JM et al. (2017) Isoprostanes, neuroprostanes and phytoprostanes: An overview of 25years of researchin chemistry and biology. Prog Lipid Res. PMID 28923590
- Yang M et al. (2022) The role of Resolvin D1 in liver diseases. Prostaglandins Other Lipid Mediat. PMID 35292355
- Dalli J et al. (2016) Maresin conjugates in tissue regeneration biosynthesis enzymes in human macrophages. Proc Natl Acad Sci U S A. PMID 27791009
- Hernandez-Segura A et al. (2018) Hallmarks of Cellular Senescence. Trends Cell Biol. PMID 29477613
- Steffen Braune et al. (2020) Effect of Prostanoids on Human Platelet Function: An Overview . PMID 33260972
- Saini RK et al. (2018) Omega-3 and omega-6 polyunsaturated fatty acids: Dietary sources, metabolism, and significance - A review. Life Sci. PMID 29715470
- Djuricic I et al. (2021) Beneficial Outcomes of Omega-6 and Omega-3 Polyunsaturated Fatty Acids on Human Health: An Update for 2021. Nutrients. PMID 34371930
- Yin H et al. (2005) Regiochemistry of neuroprostanes generated from the peroxidation of docosahexaenoic acid in vitro and in vivo. J Biol Chem. PMID 15894799
- Reich EE et al. (2001) Brain regional quantification of F-ring and D-/E-ring isoprostanes and neuroprostanes in Alzheimer's disease. Am J Pathol. PMID 11141503
- Petrie JR et al. (2010) Rapid expression of transgenes driven by seed-specific constructs in leaf tissue: DHA production. Plant Methods. PMID 20222981
- Li QF et al. (2020) Maresins: anti-inflammatory pro-resolving mediators with therapeutic potential. Eur Rev Med Pharmacol Sci. PMID 32706084
- Stenvik Haatveit Å et al. (2023) The biosynthetic pathways of the protectins. Prostaglandins Other Lipid Mediat. PMID 37806439
- Hong S et al. (2014) Maresin-like lipid mediators are produced by leukocytes and platelets and rescue reparative function of diabetes-impaired macrophages. Chem Biol. PMID 25200603
- Gabbs M et al. (2015) Advances in Our Understanding of Oxylipins Derived from Dietary PUFAs. Adv Nutr. PMID 26374175
- Reinertsen AF et al. (2021) Stereoselective Synthesis and Structural Confirmation of the Specialized Pro-Resolving Mediator Resolvin E4. J Org Chem. PMID 33534565
- Oh SF et al. (2011) Pro-resolving actions and stereoselective biosynthesis of 18S E-series resolvins in human leukocytes and murine inflammation. J Clin Invest. PMID 21206090
- Chiang N et al. (2020) Specialized pro-resolving mediator network: an update on production and actions. Essays Biochem. PMID 32885825
- Wiley CD et al. (2021) Oxylipin biosynthesis reinforces cellular senescence and allows detection of senolysis. Cell Metab. PMID 33811820
- Gao L et al. (2006) Formation of F-ring isoprostane-like compounds (F3-isoprostanes) in vivo from eicosapentaenoic acid. J Biol Chem. PMID 16569632
- Ferreira I et al. (2022) Resolvins, Protectins, and Maresins: DHA-Derived Specialized Pro-Resolving Mediators, Biosynthetic Pathways, Synthetic Approaches, and Their Role in Inflammation. Molecules. PMID 35268778
- Primdahl KG et al. (2016) Synthesis of 13(R)-Hydroxy-7Z,10Z,13R,14E,16Z,19Z Docosapentaenoic Acid (13R-HDPA) and Its Biosynthetic Conversion to the 13-Series Resolvins. J Nat Prod. PMID 27704804
- Kahnt AS et al. (2023) Formation of lipoxins and resolvins in human leukocytes. Prostaglandins Other Lipid Mediat. PMID 36878381
- Koletzko B et al. (2019) FADS1 and FADS2 Polymorphisms Modulate Fatty Acid Metabolism and Dietary Impact on Health. Annu Rev Nutr. PMID 31433740
- Wallis JG et al. (2002) Polyunsaturated fatty acid synthesis: what will they think of next? Trends Biochem Sci. PMID 12217522
- Nourooz-Zadeh J et al. (1997) Evidence for the formation of F3-isoprostanes during peroxidation of eicosapentaenoic acid. Biochem Biophys Res Commun. PMID 9240462
- Libreros S et al. (2020) A New E-Series Resolvin: RvE4 Stereochemistry and Function in Efferocytosis of Inflammation-Resolution. Front Immunol. PMID 33643307
- Zhuang XY et al. (2022) Key Enzymes in Fatty Acid Synthesis Pathway for Bioactive Lipids Biosynthesis. Front Nutr. PMID 35284441
- Serhan CN et al. (2015) Protectins and maresins: New pro-resolving families of mediators in acute inflammation and resolution bioactive metabolome. Biochim Biophys Acta. PMID 25139562
- Rodriguez AR et al. (2020) First total syntheses of the pro-resolving lipid mediators 7(S),13(R),20(S)-Resolvin T1 and 7(S),13(R)-Resolvin T4. Tetrahedron Lett. PMID 32313313
- Reich EE et al. (2000) Formation of novel D-ring and E-ring isoprostane-like compounds (D4/E4-neuroprostanes) in vivo from docosahexaenoic acid. Biochemistry. PMID 10694406
- Yang P et al. (2014) Prostaglandin E3 metabolism and cancer. Cancer Lett. PMID 24657656
- Tjonahen E et al. (2006) Resolvin E2: identification and anti-inflammatory actions: pivotal role of human 5-lipoxygenase in resolvin E series biosynthesis. Chem Biol. PMID 17114001
- Dasilva G et al. (2019) Non-Targeted LC-MS/MS Assay for Screening Over 100 Lipid Mediators from ARA, EPA, and DHA in Biological Samples Based on Mass Spectral Fragmentations. Molecules. PMID 31248084
- Marhuenda J et al. (2017) Effect of the dietary intake of melatonin- and hydroxytyrosol-rich wines by healthy female volunteers on the systemic lipidomic-related oxylipins. Food Funct. PMID 28956582
- Dalli J et al. (2015) Novel proresolving and tissue-regenerative resolvin and protectin sulfido-conjugated pathways. FASEB J. PMID 25713027
- Lefils-Lacourtablaise J et al. (2013) The eicosapentaenoic acid metabolite 15-deoxy-δ(12,14)-prostaglandin J3 increases adiponectin secretion by adipocytes partly via a PPARγ-dependent mechanism. PLoS One. PMID 23734181
- Deng B et al. (2014) Maresin biosynthesis and identification of maresin 2, a new anti-inflammatory and pro-resolving mediator from human macrophages. PLoS One. PMID 25036362
- Jordan PM et al. (2022) Specialized pro-resolving mediators: biosynthesis and biological role in bacterial infections. FEBS J. PMID 34741578
- Vidar Hansen T et al. (2022) Protectins: Their biosynthesis, metabolism and structure-functions. Biochem Pharmacol. PMID 36341938
- Protectins, Resolvins and Maresins - Specialized Pro-Resolving Mediators .
- Perry SC et al. (2020) 15-Lipoxygenase-1 biosynthesis of 7S,14S-diHDHA implicates 15-lipoxygenase-2 in biosynthesis of resolvin D5. J Lipid Res. PMID 32404334
- Wiktorowska-Owczarek A et al. (2015) PUFAs: Structures, Metabolism and Functions. Adv Clin Exp Med. PMID 26771963
- Brenna JT et al. (2022) New understandings of the pathway of long-chain polyunsaturated fatty acid biosynthesis. Curr Opin Clin Nutr Metab Care. PMID 34937850
- Liu M et al. (2022) Protective Potential of Maresins in Cardiovascular Diseases. Front Cardiovasc Med. PMID 35859590
- Serhan CN et al. (2011) Resolvins and protectins in inflammation resolution. Chem Rev. PMID 21766791
- Hansen TV et al. (2017) The novel lipid mediator PD1(n-3 DPA): An overview of the structural elucidation, synthesis, biosynthesis and bioactions. Prostaglandins Other Lipid Mediat. PMID 28602942
- Dalli J et al. (2013) Novel n-3 immunoresolvents: structures and actions. Sci Rep. PMID 23736886
- Dyall SC et al. (2022) Polyunsaturated fatty acids and fatty acid-derived lipid mediators: Recent advances in the understanding of their biosynthesis, structures, and functions. Prog Lipid Res. PMID 35508275
- Liening S et al. (2019) Liquid chromatography-coupled mass spectrometry analysis of glutathione conjugates of oxygenated polyunsaturated fatty acids. Prostaglandins Other Lipid Mediat. PMID 31323323
- Wiley CD et al. (2019) Secretion of leukotrienes by senescent lung fibroblasts promotes pulmonary fibrosis. JCI Insight. PMID 31687975
- Tang S et al. (2018) Maresins: Specialized Proresolving Lipid Mediators and Their Potential Role in Inflammatory-Related Diseases. Mediators Inflamm. PMID 29674943
- Musiek ES et al. (2004) Quantification of F-ring isoprostane-like compounds (F4-neuroprostanes) derived from docosahexaenoic acid in vivo in humans by a stable isotope dilution mass spectrometric assay. J Chromatogr B Analyt Technol Biomed Life Sci. PMID 14659440